Organism: Atrichornis clamosus. Proteins placed by automatic annotation (unreviewed entries).

Sub-pathway: phosphatidylglycerol from CDP-diacylglycerol
Step 1 of 2: CDP-diacylglycerol--glycerol-3-phosphate 1-phosphatidyltransferase (EC 2.7.8.5). Genes: Pgs1 (ATRCLA_R11583, A0A852NHY4)
  a CDP-1,2-diacyl-sn-glycerol + sn-glycerol 3-phosphate = a 1,2-diacyl-sn-glycero-3-phospho-(1'-sn-glycero-3'-phosphate) + CMP + H(+) [RHEA:12593]

Pathway: phosphatidylglycerol biosynthesis (phospholipid metabolism) in Atrichornis clamosus.
